One subsystem of Gut microbiome atlas model msp_0575, a genome-scale metabolic model of [Eubacteriaceae] bacterium CHKCI004 & [Eubacterium] sp. An3 (metagenomic species pangenome msp_0575): 9 reactions.
The model file names no subsystems; reactions are grouped by the subsystem or pathway that their identifiers have in BiGG, VMH, KEGG or MetaCyc, so a group may be only a fragment of its pathway.

- NADP + 5-10-Methylenetetrahydrofolate ⇌ NADPH + 5-10-Methenyltetrahydrofolate in the cytosol. 5,10-methylenetetrahydrofolate:NADP+ oxidoreductase (EC 1.5.1.5), no gene assigned.
- H2O + 5-10-Methenyltetrahydrofolate ⇌ H+ + 10-Formyltetrahydrofolate in the cytosol. 5,10-Methenyltetrahydrofolate 5-hydrolase(decyclizing) (EC 3.5.4.9, 6.3.4.3), no gene assigned.
- 10-Formyltetrahydrofolate + L-Methionyl-tRNA → H+ + Tetrahydrofolate + N-Formylmethionyl-tRNA in the cytosol. 10-Formyltetrahydrofolate:L-methionyl-tRNA N-formyltransferase (EC 2.1.2.9), no gene assigned.
- ATP + Formate + Tetrahydrofolate → ADP + Phosphate + 10-Formyltetrahydrofolate in the cytosol. Formate:tetrahydrofolate ligase (ADP-forming) (EC 3.5.4.9, 6.3.4.3), no gene assigned.
- 2 NAD + Tetrahydrofolate ⇌ 2 NADH + 2 H+ + Folate in the cytosol. 5,6,7,8-Tetrahydrofolate:NAD+ oxidoreductase (EC 1.5.1.3), no gene assigned.
- H2O + 5-10-Methenyltetrahydrofolate + GAR → 2 H+ + Tetrahydrofolate + N-Formyl-GAR in the cytosol. rxn03005 (EC 2.1.2.2), no gene assigned.
- NADPH + H+ + 5-10-Methylenetetrahydrofolate → NADP + 5-Methyltetrahydrofolate in the cytosol. 5-methyltetrahydrofolate:NADP+ oxidoreductase (EC 1.5.1.20, 1.7.99.5), no gene assigned.
- ATP + 5-Formyltetrahydrofolate → ADP + Phosphate + 5-10-Methenyltetrahydrofolate in the cytosol. 5-Formyltetrahydrofolate cyclo-ligase (ADP-forming) (EC 6.3.3.2), no gene assigned.
- NADH + H+ + 5-10-Methylenetetrahydrofolate → NAD + 5-Methyltetrahydrofolate in the cytosol. 5-methyltetrahydrofolate:NAD+ oxidoreductase (EC 1.5.1.20), no gene assigned.

Subsystem: One carbon pool by folate